Siroheme biosynthesis in Elsinoe ampelina

Class: Porphyrin-containing compound metabolism. Proteins placed by automatic annotation (unreviewed entries).

Sub-pathway: sirohydrochlorin from precorrin-2
Step 1 of 1: precorrin-2 dehydrogenase (EC 1.3.1.76). Genes: BDZ85DRAFT_262434 (A0A6A6GAN1)
  precorrin-2 + NAD(+) = sirohydrochlorin + NADH + 2 H(+) [RHEA:15613]
